Coenzyme metabolism > molybdenum cofactor biosynthesis
Carpinus fangiana, MapMan bin assignment (PLAZA 5.0)

Identifier: 7.1
Parent bin: Coenzyme metabolism
Child terms with annotated genes: Coenzyme metabolism > molybdenum cofactor biosynthesis > precursor Z biosynthesis (2); Coenzyme metabolism > molybdenum cofactor biosynthesis > molybdopterin biosynthesis (4); Coenzyme metabolism > molybdenum cofactor biosynthesis > modification (1)

Coenzyme metabolism > molybdenum cofactor biosynthesis > precursor Z biosynthesis (2):
Cfa010710 Cfa022704

Coenzyme metabolism > molybdenum cofactor biosynthesis > molybdopterin biosynthesis (4):
- Cfa008073
- Cfa020293
- Cfa024344
- Cfa026714

Coenzyme metabolism > molybdenum cofactor biosynthesis > modification (1):
- Cfa026809
